Vip
Organism: Rattus norvegicus (translated from human by orthology)
Identifier: A0A1B0GWR8

Regulation collected from pathway and interaction resources:
Spi1 acts on Vip [SPIKE; PMID 16973891]
Signalling regulators without a cited paper, each activates Vip: A6I0E7, Adcyap1, Gal, Ghrh, Lif [Wang]
Signalling regulators without a cited paper, each inhibits Vip: Npy, Pyy [Wang]
Creb1 (Cyclic AMP-responsive element-binding protein 1) induces transcription of Vip [DoRothEA-A, ExTRI, NTNU.Curated, PAZAR, RegNetwork, TRED, TRRUST, DoRothEA confidence A; PMID 1347642, 1847391]
Cebpb (CCAAT/enhancer-binding protein beta) regulates transcription of Vip [PAZAR; PMID 7713908]
Cebpd (CCAAT/enhancer-binding protein delta) regulates transcription of Vip [PAZAR; PMID 7713908]
Fosb (Protein FosB) regulates transcription of Vip [PAZAR; PMID 10464293]
Fosl1 (Fos-related antigen 1) regulates transcription of Vip [PAZAR; PMID 10464293]
Fosl2 regulates transcription of Vip [PAZAR; PMID 10464293]
Jund (Transcription factor JunD) regulates transcription of Vip [PAZAR; PMID 10464293]
Smad3 (SMAD family member 3) induces transcription of Vip [PAZAR, RegNetwork, TFactS, TRED, DoRothEA confidence D; PMID 11259431]
Smad4 (SMAD family member 4) induces transcription of Vip [RegNetwork, TFactS, TRED, DoRothEA confidence D; PMID 11259431]
Transcription factors without a cited paper, each regulates transcription of Vip: Spi1 [TFe, DoRothEA confidence A]
Binding partners, no direction known: A6HBB5 [HPRD, SPIKE; PMID 16189514, 16713569]; A6J690 [HPRD, SPIKE; PMID 16713569]